Cellular respiration > oxidative phosphorylation > NADH dehydrogenase complex > non-core modules > beta subcomplex > component NDUFB4
Populus trichocarpa, MapMan bin assignment (PLAZA 5.0)

Identifier: 2.4.1.4.2.4
Parent bin: Cellular respiration > oxidative phosphorylation > NADH dehydrogenase complex > non-core modules > beta subcomplex

Genes assigned to this bin (1):
- LOC7485513 (uncharacterized LOC7485513)
